One subsystem of EMBL GEMs Oceanicola litoreus DSM 29440, a genome-scale metabolic model of Oceanicola litoreus DSM 29440: 3 reactions and 2 genes.
The model file names no subsystems; reactions are grouped by the subsystem or pathway that their identifiers have in BiGG, VMH, KEGG or MetaCyc, so a group may be only a fragment of its pathway.

1. Acetyl-CoA synthase (propionate), EC 6.2.1.17
   ATP + CoA + Propionate (n-C3:0) => AMP + Propanoyl-CoA + Diphosphate  (cytosol)
   Genes: WP_074256865.1

2. Propionyl-CoA carboxylase, EC 6.4.1.3
   ATP + Bicarbonate + Propanoyl-CoA => ADP + H+ + (S)-Methylmalonyl-CoA + Phosphate  (cytosol)
   Genes: WP_074254765.1

3. (S)-Methylmalonate semialdehyde:NAD+ oxidoreductase (CoA-propanoylating), EC 1.2.1.27
   CoA + NAD+ + (S)-Methylmalonate semialdehyde => CO2 + NADH + Propanoyl-CoA  (cytosol)

Subsystem: Propanoate metabolism